Organism: Simonsiella muelleri ATCC 29453, genome GCF_002951835.1 (Betaproteobacteria); 2 of 5 orthologous groups of one pathway present.

- GcvH, Glycine cleavage system protein H (lipoate-binding) (COG0509): BWP33_RS05325 (WP_002642014.1, 128 aa)
- Lpd, Dihydrolipoyl dehydrogenase (COG1249; EC 1.8.1.4): BWP33_RS00700 (WP_002641285.1, 470 aa), BWP33_RS01150 (WP_002641201.1, 447 aa), BWP33_RS03390 (WP_002642912.1, 477 aa), BWP33_RS05915 (WP_002641904.1, 601 aa)
  N(6)-[(R)-dihydrolipoyl]-L-lysyl-[protein] + NAD(+) = N(6)-[(R)-lipoyl]-L-lysyl-[protein] + NADH + H(+)
Not found in this genome: GcvP1 (COG0403), GcvP2 (COG1003), GcvT (COG0404)

Pathway or system: Glycine cleavage.
